Glutathione metabolism in Litorivita pollutaquae

Class: Sulfur metabolism. Proteins placed by automatic annotation (unreviewed entries).

Member: glutathione gamma-glutamate hydrolase (EC 3.4.19.13); gamma-glutamyltransferase (EC 2.3.2.2). Genes: ggt (DI396_11985, A0A2V4MNY6)
  glutathione + H2O = L-cysteinylglycine + L-glutamate [RHEA:28807]
  an S-substituted glutathione + H2O = an S-substituted L-cysteinylglycine + L-glutamate [RHEA:59468]
  an N-terminal (5-L-glutamyl)-[peptide] + an alpha-amino acid = 5-L-glutamyl amino acid + an N-terminal L-alpha-aminoacyl-[peptide] [RHEA:23904]
